A KEGG organism pathway
Organism: Methanoregula boonei (Prokaryotes > Archaea > Methanobacteriota > Methanoregula)
The steps and any description are KEGG's general ones. This genome's genes are matched to them by orthology.

## Reactions
1D-myo-Inositol 3-phosphate => myo-Inositol. 1D-myo-Inositol 3-phosphate + H2O <=> myo-Inositol + Orthophosphate (R01187, EC 3.1.3.25). Catalysed by myo-inositol-1(or 4)-monophosphatase: Mboo_1351.
Inositol 1-phosphate => myo-Inositol. Inositol 1-phosphate + H2O <=> myo-Inositol + Orthophosphate (R01185, EC 3.1.3.25). Catalysed by myo-inositol-1(or 4)-monophosphatase: Mboo_1351.
Glycerone phosphate => D-Glyceraldehyde 3-phosphate. D-Glyceraldehyde 3-phosphate <=> Glycerone phosphate (R01015, EC 5.3.1.1). Catalysed by triosephosphate isomerase (TIM): Mboo_1573.
myo-Inositol 4-phosphate => myo-Inositol. myo-Inositol 4-phosphate + H2O <=> myo-Inositol + Orthophosphate (R01186, EC 3.1.3.25). Catalysed by myo-inositol-1(or 4)-monophosphatase: Mboo_1351.

Name of this pathway: Inositol phosphate metabolism - Methanoregula boonei
KEGG pathway mbn00562
Class: Metabolism > Carbohydrate metabolism
